Beta-alanine biosynthesis I

Organism: Arabidopsis halleri
Source: Plant Reactome R-AHA-1119567; GO: beta-alanine biosynthetic process (GO:0019483)

Inferred computationally, by protein orthology, from the curated rice pathway; names of forms and residue numbers follow that pathway's proteins.

Parent pathway: Amino acid biosynthesis

Steps, following the curated links (steps without a link are placed after those that make their inputs):

(1) Conversion of spermidine to spermine
Equation: SPM + H2O2 + 3-aminopropionaldehyde => O2 + SPN + H2O
Compartment: cytosol
Enzyme or catalyst: g04262 [plasma membrane], spermine oxidase activity (EC 1.5.3.16)
Where:
  SPM = spermidine(3+)
  3-aminopropionaldehyde = 3-aminopropanal
  SPN = spermine(4+)

(2) Conversion of spermine to spermidine
Equation: SPN + O2 + H2O => SPM + H2O2 + 3-aminopropionaldehyde
Compartment: cytosol
Enzyme or catalyst: g19329 [plasma membrane], spermine oxidase activity (EC 1.5.3.16)

(3) Conversion of spermidine to 1,3-diaminopropane
Equation: H2O + hydrogen acceptor + SPM => hydrogen donor + 4-aminobutanal + 1,3-diaminopropane
Compartment: cytosol
Enzyme or catalyst: g19329 [plasma membrane], obsolete spermidine oxidase (propane-1,3-diamine-forming) activity (EC 1.5.3.14)
Where:
  1,3-diaminopropane = trimethylenediamine
Followed by: step 4

(4) Conversion of 1,3-diaminopropane to 3-aminopropionaldehyde
Equation: 1,3-diaminopropane + H2O + O2 => 3-aminopropionaldehyde + NH3 + H2O2
Compartment: cytosol
Enzyme or catalyst: g17330, primary methylamine oxidase activity (EC 1.4.3.21)
Followed by: step 5

(5) Conversion of 3-aminopropionaldehyde to beta-alanine
Equation: 3-aminopropionaldehyde + NAD(P)+ + H2O => b-Ala + NAD(P)H
Compartment: cytosol
Enzyme or catalyst: Aldehyde dehydrogenase, aldehyde dehydrogenase (NAD+) activity (EC 1.2.1.3)
Where:
  NAD(P)+ = any of NAD+, NADP+
  b-Ala = beta-alanine zwitterion
  NAD(P)H = any of NADH, NADPH
  Aldehyde dehydrogenase = any of g24888, g03092

Genes (5): g03092, g04262, g17330, g19329, g24888